GDP-alpha-D-mannose biosynthesis in Pseudomonas japonica

Class: Nucleotide-sugar biosynthesis. Proteins placed by automatic annotation (unreviewed entries).

Sub-pathway: GDP-alpha-D-mannose from alpha-D-mannose 1-phosphate (GTP route)
Step 1 of 1: mannose-1-phosphate guanylyltransferase (EC 2.7.7.13); mannose-6-phosphate isomerase (EC 5.3.1.8). Genes: SAMN05444352_10187 (A0A239A152)
  alpha-D-mannose 1-phosphate + GTP + H(+) = GDP-alpha-D-mannose + diphosphate [RHEA:15229]
  D-mannose 6-phosphate = D-fructose 6-phosphate [RHEA:12356]
